Organism: Paracidovorax valerianellae. Proteins placed by automatic annotation (unreviewed entries).

Sub-pathway: CO(2) and NH(3) from urea (urease route)
Step 1 of 1: urease (EC 3.5.1.5). Genes: ureA (SAMN05192589_12224, A0A1G7E8R1), ureC (SAMN05192589_12228, A0A1G7E9F7), ureB (SAMN05192589_12226, A0A1G7E9P3)
  urea + 2 H2O + H(+) = hydrogencarbonate + 2 NH4(+) [RHEA:20557]

Pathway: urea degradation (nitrogen metabolism) in Paracidovorax valerianellae.
